Isopentenyl diphosphate biosynthesis via DXP pathway in Methylocaldum marinum

Class: Isoprenoid biosynthesis. Proteins placed by automatic annotation (unreviewed entries).

Sub-pathway: isopentenyl diphosphate from 1-deoxy-D-xylulose 5-phosphate
Step 1 of 6: 1-deoxy-D-xylulose-5-phosphate reductoisomerase (EC 1.1.1.267). Genes: dxr (sS8_2659, A0A250KST9)
  2-C-methyl-D-erythritol 4-phosphate + NADP(+) = 1-deoxy-D-xylulose 5-phosphate + NADPH + H(+) [RHEA:13717]
Step 2 of 6: 2-C-methyl-D-erythritol 4-phosphate cytidylyltransferase (EC 2.7.7.60). Genes: ispD (sS8_1803, A0A250KVF0)
  2-C-methyl-D-erythritol 4-phosphate + CTP + H(+) = 4-CDP-2-C-methyl-D-erythritol + diphosphate [RHEA:13429]
Step 3 of 6: 4-(cytidine 5'-diphospho)-2-C-methyl-D-erythritol kinase (EC 2.7.1.148). Genes: ispE (sS8_3308, A0A250KUN6)
  4-CDP-2-C-methyl-D-erythritol + ATP = 4-CDP-2-C-methyl-D-erythritol 2-phosphate + ADP + H(+) [RHEA:18437]
Step 4 of 6: 2-C-methyl-D-erythritol 2,4-cyclodiphosphate synthase (EC 4.6.1.12). Genes: ispF (sS8_1804, A0A250KQ13)
  4-CDP-2-C-methyl-D-erythritol 2-phosphate = 2-C-methyl-D-erythritol 2,4-cyclic diphosphate + CMP [RHEA:23864]
Step 5 of 6: (E)-4-hydroxy-3-methylbut-2-enyl-diphosphate synthase (flavodoxin) (EC 1.17.7.3). Genes: ispG (sS8_1025, A0A250KN31)
  (2E)-4-hydroxy-3-methylbut-2-enyl diphosphate + oxidized [flavodoxin] + H2O + 2 H(+) = 2-C-methyl-D-erythritol 2,4-cyclic diphosphate + reduced [flavodoxin] [RHEA:43604]
Step 6 of 6: 4-hydroxy-3-methylbut-2-enyl diphosphate reductase (EC 1.17.7.4). Genes: ispH (sS8_2237, A0A250KWN8)
  dimethylallyl diphosphate + 2 oxidized [2Fe-2S]-[ferredoxin] + H2O = (2E)-4-hydroxy-3-methylbut-2-enyl diphosphate + 2 reduced [2Fe-2S]-[ferredoxin] + 2 H(+) [RHEA:24825]
  isopentenyl diphosphate + 2 oxidized [2Fe-2S]-[ferredoxin] + H2O = (2E)-4-hydroxy-3-methylbut-2-enyl diphosphate + 2 reduced [2Fe-2S]-[ferredoxin] + 2 H(+) [RHEA:24488]
